# Cell division > cell cycle organisation > chromosome segregation > centromere assembly and maintenance > chromosome passenger complex (CPC) > kinase component beta-AURORA

Organism: Lotus japonicus
Source: MapMan bin assignment (MapMan store resource 543)

Genes assigned to this bin (1):
- lotjagi5g1v0076800

Identifier: 13.2.3.2.1.1
Parent bin: Cell division > cell cycle organisation > chromosome segregation > centromere assembly and maintenance > chromosome passenger complex (CPC)
